Selenocysteinyl-tRNA(Sec) biosynthesis in Fonsecaea erecta

Class: Aminoacyl-tRNA biosynthesis. Proteins placed by automatic annotation (unreviewed entries).

Other members. Genes: AYL99_08829 (A0A178ZAB6), AYL99_06642 (A0A178ZHQ8)
